One subsystem of EMBL GEMs Staphylococcus gallinarum DSM 20610, a genome-scale metabolic model of Staphylococcus gallinarum DSM 20610: 21 reactions and 13 genes.
The model file names no subsystems; reactions are grouped by the subsystem or pathway that their identifiers have in BiGG, VMH, KEGG or MetaCyc, so a group may be only a fragment of its pathway.

1. Homoserine O trans acetylase, EC 2.3.1.31
   Acetyl-CoA + L-Homoserine <=> CoA + O Acetyl L homoserine  (cytosol)
   Genes: WP_042737801.1 or WP_042740418.1

2. O acetylhomoserine  thiol  lyase, EC 2.5.1.49
   Hydrogen sulfide + O Acetyl L homoserine => Acetate + H+ + L-Homocysteine  (cytosol)
   Genes: WP_042740418.1

3. Homocysteine S-methyltransferase, EC 2.1.1.10
   S-Adenosyl-L-methionine + L-Homocysteine => S-Adenosyl-L-homocysteine + H+ + L-Methionine  (cytosol)
   Genes: JN168_RS13075 [WP_042737675_1] or mmuM [WP_042738032_1]

4. S-adenosylhomocysteine nucleosidase, EC 3.2.2.9
   S-Adenosyl-L-homocysteine + H2O => Adenine + S-Ribosyl-L-homocysteine  (cytosol)
   Genes: mtnN [WP_042738535_1]

5. S-ribosylhomocysteine cleavage enzyme, EC 4.4.1.21
   S-Ribosyl-L-homocysteine => 4,5-dihydroxy-2,3-pentanedione + L-Homocysteine  (cytosol)
   Genes: JN168_RS03940 [WP_042739480_1]

6. 4,5-dihydroxy-2,3-pentanedione cyclization (spontaneous)
   4,5-dihydroxy-2,3-pentanedione => (2R,4S)-2-methyl-2,4-dihydroxydihydrofuran-3-one  (cytosol)
   Genes: none (spontaneous)

7. (2R,4S)-2-methyl-2,3,3,4-tetrahydroxytetrahydrofuran synthesis (spontaneous)
   H2O + (2R,4S)-2-methyl-2,4-dihydroxydihydrofuran-3-one => (2R,4S)-2-methyl-2,3,3,4-tetrahydroxytetrahydrofuran  (cytosol)
   Genes: none (spontaneous)

8. Homocysteine Methyltransferase, EC 2.1.1.10
   L-Homocysteine + S-Methyl-L-methionine => H+ + 2 L-Methionine  (cytosol)
   Genes: mmuM [WP_042738032_1]

9. Methionine adenosyltransferase, EC 2.5.1.6
   ATP + H2O + L-Methionine => S-Adenosyl-L-methionine + Phosphate + Diphosphate  (cytosol)
   Genes: WP_042738359.1

10. Cytosine 5 methyltransferase, EC 2.1.1.37
   S-Adenosyl-L-methionine + Cytosine <=> S-Adenosyl-L-homocysteine + H+ + 5-Methylcytosine  (cytosol)

11. Methionine g lyase, EC 4.4.1.11
   H2O + L-Methionine => 2-Oxobutanoate + Ammonium + Methanethiol  (cytosol)
   Genes: JN168_RS07705 [WP_042738802_1]

12. Methionine oxidation (spontaneous)
   Hydrogen peroxide + L-Methionine => H2O + L-Methionine Sulfoxide  (cytosol)
   Genes: none (spontaneous)

13. L-methionine-S-oxide reductase, EC 1.8.4.14
   L-Methionine Sulfoxide + Reduced thioredoxin => H2O + L-Methionine + Oxidized thioredoxin  (cytosol)
   Genes: msrB [WP_042738685_1]

14. Methionine oxidation 2 (spontaneous)
   Hydrogen peroxide + L-Methionine => H2O + L-methionine-R-sulfoxide  (cytosol)
   Genes: none (spontaneous)

15. L-methionine-R-sulfoxide reductase, EC 1.8.4.14
   L-methionine-R-sulfoxide + Reduced thioredoxin => H2O + L-Methionine + Oxidized thioredoxin  (cytosol)
   Genes: msrB [WP_042738685_1]

16. Methionine synthase, EC 2.1.1.13
   5-Methyltetrahydrofolate + L-Homocysteine => H+ + L-Methionine + 5,6,7,8-Tetrahydrofolate  (cytosol)
   Genes: JN168_RS13075 [WP_042737675_1] and WP_042737676.1

17. Homoserine O-succinyltransferase, EC 2.3.1.46
   L-Homoserine + Succinyl-CoA => CoA + O-Succinyl-L-homoserine  (cytosol)

18. O-succinylhomoserine lyase (L-cysteine), EC 2.5.1.48
   L-Cysteine + O-Succinyl-L-homoserine => L-Cystathionine + H+ + Succinate  (cytosol)
   Genes: JN168_RS13065 [WP_042737673_1] or WP_042740418.1

19. Cystathionine b-lyase, EC 4.4.1.8
   L-Cystathionine + H2O => L-Homocysteine + Ammonium + Pyruvate  (cytosol)
   Genes: metC [WP_042737674_1]

20. O-succinylhomoserine lyase (H2S), EC 2.5.1.48
   Hydrogen sulfide + O-Succinyl-L-homoserine => H+ + L-Homocysteine + Succinate  (cytosol)
   Genes: WP_042740418.1

21. O succinylhomoserine lyase  elimination   reversible, EC 4.2.99.9
   H2O + O-Succinyl-L-homoserine => 2-Oxobutanoate + H+ + Ammonium + Succinate  (cytosol)
   Genes: JN168_RS01535 [WP_042740416_1]

Genes: mtnN, WP_042740418.1, metC, JN168_RS13075, mmuM, WP_042737801.1, WP_042738359.1, JN168_RS07705, WP_042737676.1, msrB, JN168_RS03940, JN168_RS13065, JN168_RS01535

Subsystem: Methionine Metabolism